Histidine metabolism in Lelliottia amnigena
Subsystem of Lelliottia_amnigena_S13_bc13_testmultiplegenomes (TheMEMOLab/SalmonMicrobialGenomeAtlas_SMGA), a genome-scale metabolic model of Lelliottia amnigena. It holds 14 reactions and 13 genes.
The model file names no subsystems; reactions are grouped by the subsystem or pathway that their identifiers have in BiGG, VMH, KEGG or MetaCyc, so a group may be only a fragment of its pathway.

1. 1 5 phospho D ribosyl ATP diphosphate phospho alpha D ribosyl transferase (R_rxn00789), EC 2.4.2.17
   ATP + 5-Phospho-alpha-D-ribose 1-diphosphate => H+ + Diphosphate + 1-(5-Phosphoribosyl)-ATP  (cytosol)
   Genes: Lelliottia_amnigena_S13_bc13__testmultiplegenomes.RAST.CDS.520

2. Phosphoribosyl ATP pyrophosphohydrolase (R_rxn02834), EC 3.6.1.31
   H2O + 1-(5-Phosphoribosyl)-ATP => 2 H+ + Diphosphate + 1-(5-Phosphoribosyl)-AMP  (cytosol)
   Genes: Lelliottia_amnigena_S13_bc13__testmultiplegenomes.RAST.CDS.513

3. 1 5 phospho D ribosyl AMP 1 6 hydrolase (R_rxn02835), EC 3.5.4.19
   H2O + 1-(5-Phosphoribosyl)-AMP <=> 1-(5-Phosphoribosyl)-5-[(5-phosphoribosylamino)methylideneamino]imidazole-4-carboxamide  (cytosol)
   Genes: Lelliottia_amnigena_S13_bc13__testmultiplegenomes.RAST.CDS.513

4. N 5 Phospho D ribosylformimino 5 amino 1 5 phospho D ribosyl 4 imidazolecarboxamide ketol isomerase (R_rxn03175), EC 5.3.1.16
   H+ + 1-(5-Phosphoribosyl)-5-[(5-phosphoribosylamino)methylideneamino]imidazole-4-carboxamide <=> 5-[(5-phospho-1-deoxyribulos-1-ylamino)methylideneamino]-1-(5-phosphoribosyl)imidazole-4-carboxamide  (cytosol)
   Genes: Lelliottia_amnigena_S13_bc13__testmultiplegenomes.RAST.CDS.515

5. R04558 (R_rxn03135), EC 2.4.2.-, 4.1.3.-, 4.3.2.10
   L-Glutamine + 5-[(5-phospho-1-deoxyribulos-1-ylamino)methylideneamino]-1-(5-phosphoribosyl)imidazole-4-carboxamide => 2 H+ + L-Glutamate + D-erythro-1-(Imidazol-4-yl)glycerol 3-phosphate + 5-Amino-1-(5-Phospho-D-ribosyl)imidazole-4-carboxamide  (cytosol)
   Genes: Lelliottia_amnigena_S13_bc13__testmultiplegenomes.RAST.CDS.516 or Lelliottia_amnigena_S13_bc13__testmultiplegenomes.RAST.CDS.514

6. D erythro 1 Imidazol 4 ylglycerol 3 phosphate hydro lyase (R_rxn02473), EC 4.2.1.19
   D-erythro-1-(Imidazol-4-yl)glycerol 3-phosphate => H2O + 3-(Imidazol-4-yl)-2-oxopropyl phosphate  (cytosol)
   Genes: Lelliottia_amnigena_S13_bc13__testmultiplegenomes.RAST.CDS.517

7. 5 Amino 2 oxopentanoate 2 oxoglutarate aminotransferase (R_rxn02320), EC 2.6.1.9
   2-Oxoglutarate + L-Histidinol phosphate <=> L-Glutamate + 3-(Imidazol-4-yl)-2-oxopropyl phosphate  (cytosol)
   Genes: Lelliottia_amnigena_S13_bc13__testmultiplegenomes.RAST.CDS.518

8. N Formimino L glutamate formiminohydrolase (R_rxn01639), EC 3.5.3.8
   L-Glutamate + Formamide => H2O + N-Formimidoyl-L-glutamate  (cytosol)
   Genes: Lelliottia_amnigena_S13_bc13__testmultiplegenomes.RAST.CDS.2487

9. 4 imidazolone 5 propanoate amidohydrolase (R_rxn01642), EC 3.5.2.7
   H2O + H+ + 4-Imidazolone-5-propanoate => N-Formimidoyl-L-glutamate  (cytosol)
   Genes: Lelliottia_amnigena_S13_bc13__testmultiplegenomes.RAST.CDS.2488

10. 4 5 Dihydro 4 oxo 5 imidazolepropanoate hydro lyase (R_rxn02085), EC 4.2.1.49
   H+ + 4-Imidazolone-5-propanoate <=> H2O + Urocanate  (cytosol)
   Genes: Lelliottia_amnigena_S13_bc13__testmultiplegenomes.RAST.CDS.2485 or Lelliottia_amnigena_S13_bc13__testmultiplegenomes.RAST.CDS.2484

11. L Histidinol phosphate phosphohydrolase (R_rxn02160), EC 3.1.3.15
   H2O + L-Histidinol phosphate => Phosphate + L-Histidinol  (cytosol)
   Genes: Lelliottia_amnigena_S13_bc13__testmultiplegenomes.RAST.CDS.517

12. L Histidinol NAD plus oxidoreductase (R_rxn02159), EC 1.1.1.23
   NAD+ + L-Histidinol <=> H+ + NADH + histl_L  (cytosol)
   Genes: Lelliottia_amnigena_S13_bc13__testmultiplegenomes.RAST.CDS.519

13. L histidinal NAD plus oxidoreductase (R_rxn00863), EC 1.1.1.23
   H2O + NAD+ + histl_L => 2 H+ + NADH + L-Histidine  (cytosol)
   Genes: Lelliottia_amnigena_S13_bc13__testmultiplegenomes.RAST.CDS.519

14. L histidine ammonia lyase urocanate forming (R_rxn00867), EC 4.3.1.3
   L-Histidine => Ammonium + Urocanate  (cytosol)
   Genes: Lelliottia_amnigena_S13_bc13__testmultiplegenomes.RAST.CDS.2483